Organism: Solanum tuberosum
Source: MapMan bin assignment (PLAZA 5.0)

Genes assigned to this bin (2):
- LOC102590057 (replication protein A 32 kDa subunit A)
- LOC102587963 (replication protein A 32 kDa subunit B)

MapMan bin: Cell cycle organisation > mitosis and meiosis > meiotic recombination > DNA strand exchange > RPA presynaptic filament assembly factor complex > component RPA2
Identifier: 13.3.5.4.4.2
Parent bin: Cell cycle organisation > mitosis and meiosis > meiotic recombination > DNA strand exchange > RPA presynaptic filament assembly factor complex
